# maker-scaffold5492-snap-gene-0.41 targets

Organism: Eragrostis tef
Source: PlantRegMap
Method: promoter motif matches that lie in conserved elements or pass the FunTFBS conservation filter

Targets with a functional binding site (FunTFBS) (97):
augustus_masked-scaffold13047-abinit-gene-0.0, augustus_masked-scaffold1769-abinit-gene-0.4, augustus_masked-scaffold2760-abinit-gene-1.9, augustus_masked-scaffold371-abinit-gene-2.9, augustus_masked-scaffold5012-abinit-gene-0.0, augustus_masked-scaffold6505-abinit-gene-0.2, augustus_masked-scaffold7009-abinit-gene-1.10, augustus_masked-scaffold8261-abinit-gene-0.3, maker-scaffold101-augustus-gene-0.26, maker-scaffold1013-augustus-gene-0.27, maker-scaffold106-augustus-gene-0.24, maker-scaffold106-augustus-gene-1.24, maker-scaffold109-snap-gene-0.38, maker-scaffold1219-augustus-gene-1.46, maker-scaffold12302-augustus-gene-0.20, maker-scaffold1346-augustus-gene-3.42, maker-scaffold1372-augustus-gene-1.35, maker-scaffold1509-snap-gene-1.35, maker-scaffold1543-snap-gene-1.21, maker-scaffold164-snap-gene-0.19, maker-scaffold1669-snap-gene-2.37, maker-scaffold1669-snap-gene-2.38, maker-scaffold17432-snap-gene-0.18, maker-scaffold17432-snap-gene-0.19, maker-scaffold1750-augustus-gene-1.35,
maker-scaffold1768-snap-gene-0.28, maker-scaffold18-snap-gene-0.33, maker-scaffold19144-augustus-gene-0.6, maker-scaffold212-augustus-gene-1.31, maker-scaffold2133-augustus-gene-0.27, maker-scaffold2138-snap-gene-0.28, maker-scaffold214-augustus-gene-0.30, maker-scaffold214-augustus-gene-0.31, maker-scaffold222-snap-gene-0.12, maker-scaffold233-augustus-gene-0.24, maker-scaffold2404-snap-gene-0.43, maker-scaffold2428-augustus-gene-1.28, maker-scaffold2485-augustus-gene-0.35, maker-scaffold2698-augustus-gene-0.30, maker-scaffold2698-augustus-gene-0.35, maker-scaffold2806-augustus-gene-0.44, maker-scaffold2926-augustus-gene-0.44, maker-scaffold2926-snap-gene-0.51, maker-scaffold3010-augustus-gene-1.27, maker-scaffold3074-augustus-gene-0.36, maker-scaffold3140-snap-gene-0.35, maker-scaffold3210-augustus-gene-0.27, maker-scaffold3496-augustus-gene-0.37, maker-scaffold3496-augustus-gene-0.38, maker-scaffold3571-snap-gene-1.42,
maker-scaffold3668-augustus-gene-0.23, maker-scaffold3674-augustus-gene-0.36, maker-scaffold3722-augustus-gene-1.40, maker-scaffold3724-augustus-gene-2.7, maker-scaffold3881-augustus-gene-0.9, maker-scaffold398-augustus-gene-0.32, maker-scaffold398-augustus-gene-0.37, maker-scaffold4026-augustus-gene-0.27, maker-scaffold4064-snap-gene-1.27, maker-scaffold4087-snap-gene-0.33, maker-scaffold4216-augustus-gene-1.36, maker-scaffold4235-snap-gene-0.42, maker-scaffold4334-augustus-gene-0.5, maker-scaffold434-augustus-gene-2.14, maker-scaffold4500-augustus-gene-0.31, maker-scaffold456-augustus-gene-2.7, maker-scaffold4578-snap-gene-0.41, maker-scaffold4760-augustus-gene-0.29, maker-scaffold48-augustus-gene-0.32, maker-scaffold4887-augustus-gene-0.24, maker-scaffold4887-snap-gene-0.25, maker-scaffold4977-snap-gene-1.30, maker-scaffold5159-augustus-gene-1.40, maker-scaffold525-augustus-gene-0.22, maker-scaffold5280-augustus-gene-0.34,
maker-scaffold5353-snap-gene-0.35, maker-scaffold5534-augustus-gene-1.34, maker-scaffold5714-augustus-gene-1.27, maker-scaffold5768-augustus-gene-1.29, maker-scaffold5973-augustus-gene-0.26, maker-scaffold6238-augustus-gene-0.34, maker-scaffold635-augustus-gene-1.17, maker-scaffold6831-snap-gene-0.36, maker-scaffold699-snap-gene-1.50, maker-scaffold738-augustus-gene-0.30, maker-scaffold750-augustus-gene-1.37, maker-scaffold7538-augustus-gene-1.25, maker-scaffold7842-augustus-gene-0.23, maker-scaffold8111-snap-gene-0.25, maker-scaffold8183-snap-gene-0.13, maker-scaffold821-snap-gene-0.38, maker-scaffold907-snap-gene-0.36, maker-scaffold940-augustus-gene-2.24, snap_masked-scaffold15259-abinit-gene-0.12, snap_masked-scaffold2045-abinit-gene-1.10, snap_masked-scaffold3167-abinit-gene-0.33, snap_masked-scaffold7790-abinit-gene-0.4

Targets with a motif in a conserved element (156):
augustus_masked-scaffold12869-abinit-gene-0.1, augustus_masked-scaffold1314-abinit-gene-4.10, augustus_masked-scaffold2045-abinit-gene-3.15, augustus_masked-scaffold2485-abinit-gene-0.9, augustus_masked-scaffold2583-abinit-gene-1.6, augustus_masked-scaffold2703-abinit-gene-1.3, augustus_masked-scaffold2950-abinit-gene-0.3, augustus_masked-scaffold3276-abinit-gene-0.0, augustus_masked-scaffold3685-abinit-gene-1.6, augustus_masked-scaffold4103-abinit-gene-2.3, augustus_masked-scaffold4447-abinit-gene-0.4, augustus_masked-scaffold4546-abinit-gene-0.10, augustus_masked-scaffold462-abinit-gene-3.4, augustus_masked-scaffold535-abinit-gene-1.7, augustus_masked-scaffold7335-abinit-gene-0.3, augustus_masked-scaffold806-abinit-gene-2.1, maker-scaffold10318-augustus-gene-0.21, maker-scaffold10611-snap-gene-0.43, maker-scaffold10781-augustus-gene-0.11, maker-scaffold1101-augustus-gene-1.51, maker-scaffold11184-augustus-gene-0.6, maker-scaffold11317-augustus-gene-0.10, maker-scaffold11317-augustus-gene-0.9, maker-scaffold1135-snap-gene-0.50, maker-scaffold1144-augustus-gene-0.13,
maker-scaffold11585-snap-gene-0.23, maker-scaffold116-snap-gene-1.29, maker-scaffold11639-augustus-gene-0.44, maker-scaffold12082-snap-gene-0.36, maker-scaffold12477-augustus-gene-0.15, maker-scaffold1256-augustus-gene-0.31, maker-scaffold1279-augustus-gene-1.40, maker-scaffold12935-snap-gene-0.25, maker-scaffold1326-augustus-gene-1.17, maker-scaffold1345-snap-gene-0.50, maker-scaffold13570-augustus-gene-0.18, maker-scaffold14181-augustus-gene-0.15, maker-scaffold149-augustus-gene-2.28, maker-scaffold1523-augustus-gene-3.36, maker-scaffold15326-snap-gene-0.24, maker-scaffold1611-snap-gene-0.34, maker-scaffold16265-augustus-gene-0.4, maker-scaffold164-augustus-gene-0.15, maker-scaffold1769-snap-gene-1.27, maker-scaffold17729-snap-gene-0.18, maker-scaffold179-augustus-gene-0.15, maker-scaffold1869-augustus-gene-0.20, maker-scaffold1931-augustus-gene-0.41, maker-scaffold1963-augustus-gene-0.14, maker-scaffold1979-snap-gene-1.28,
maker-scaffold202-augustus-gene-0.25, maker-scaffold2045-augustus-gene-1.25, maker-scaffold2083-snap-gene-0.8, maker-scaffold2113-snap-gene-0.35, maker-scaffold2134-augustus-gene-0.33, maker-scaffold2155-augustus-gene-3.40, maker-scaffold2236-snap-gene-0.42, maker-scaffold233-augustus-gene-3.23, maker-scaffold2352-snap-gene-0.31, maker-scaffold2462-augustus-gene-1.46, maker-scaffold2466-augustus-gene-1.39, maker-scaffold2487-augustus-gene-0.7, maker-scaffold2536-augustus-gene-0.33, maker-scaffold2536-augustus-gene-0.40, maker-scaffold2551-augustus-gene-0.34, maker-scaffold2578-snap-gene-1.36, maker-scaffold2628-snap-gene-0.45, maker-scaffold2698-augustus-gene-0.36, maker-scaffold2703-augustus-gene-1.46, maker-scaffold2776-snap-gene-1.20, maker-scaffold2779-snap-gene-0.54, maker-scaffold2854-augustus-gene-0.36, maker-scaffold2871-augustus-gene-1.42, maker-scaffold2891-snap-gene-1.36, maker-scaffold2910-augustus-gene-1.42,
maker-scaffold2938-augustus-gene-1.58, maker-scaffold3062-augustus-gene-0.25, maker-scaffold3092-augustus-gene-0.34, maker-scaffold315-augustus-gene-1.37, maker-scaffold3152-augustus-gene-0.24, maker-scaffold3195-snap-gene-0.9, maker-scaffold3435-snap-gene-0.42, maker-scaffold3610-augustus-gene-0.20, maker-scaffold364-augustus-gene-3.35, maker-scaffold3763-augustus-gene-0.22, maker-scaffold377-augustus-gene-0.15, maker-scaffold3829-augustus-gene-1.54, maker-scaffold3866-snap-gene-1.20, maker-scaffold3870-augustus-gene-0.12, maker-scaffold409-snap-gene-2.71, maker-scaffold4117-augustus-gene-1.36, maker-scaffold4270-augustus-gene-0.25, maker-scaffold438-snap-gene-1.18, maker-scaffold4447-snap-gene-0.20, maker-scaffold4509-augustus-gene-0.30, maker-scaffold4525-augustus-gene-0.20, maker-scaffold4546-snap-gene-0.49, maker-scaffold461-snap-gene-0.51, maker-scaffold462-snap-gene-2.42, maker-scaffold4655-snap-gene-1.35,
maker-scaffold475-augustus-gene-0.11, maker-scaffold4825-augustus-gene-0.16, maker-scaffold4826-snap-gene-1.7, maker-scaffold4880-augustus-gene-0.13, maker-scaffold5161-augustus-gene-0.18, maker-scaffold5257-snap-gene-0.31, maker-scaffold5408-augustus-gene-0.35, maker-scaffold5489-augustus-gene-0.29, maker-scaffold553-augustus-gene-6.18, maker-scaffold553-snap-gene-2.46, maker-scaffold5617-augustus-gene-1.55, maker-scaffold5884-augustus-gene-1.41, maker-scaffold5995-augustus-gene-1.34, maker-scaffold6004-augustus-gene-1.53, maker-scaffold6039-augustus-gene-0.32, maker-scaffold6062-snap-gene-0.31, maker-scaffold6238-augustus-gene-0.36, maker-scaffold624-augustus-gene-1.27, maker-scaffold642-snap-gene-0.27, maker-scaffold655-augustus-gene-0.28, maker-scaffold6567-augustus-gene-0.23, maker-scaffold6641-augustus-gene-0.28, maker-scaffold6707-augustus-gene-0.21, maker-scaffold6759-augustus-gene-0.20, maker-scaffold6776-augustus-gene-0.22,
maker-scaffold740-augustus-gene-1.24, maker-scaffold7437-snap-gene-1.32, maker-scaffold781-augustus-gene-4.35, maker-scaffold789-augustus-gene-0.22, maker-scaffold8018-augustus-gene-0.29, maker-scaffold8123-snap-gene-0.42, maker-scaffold815-snap-gene-1.53, maker-scaffold8236-snap-gene-1.12, maker-scaffold8353-augustus-gene-0.32, maker-scaffold8466-augustus-gene-0.41, maker-scaffold850-augustus-gene-1.35, maker-scaffold8554-augustus-gene-0.31, maker-scaffold883-snap-gene-2.52, maker-scaffold883-snap-gene-2.57, maker-scaffold8847-snap-gene-0.24, maker-scaffold8873-augustus-gene-0.37, maker-scaffold8891-augustus-gene-0.34, maker-scaffold926-augustus-gene-0.30, maker-scaffold9896-augustus-gene-1.36, snap_masked-scaffold1118-abinit-gene-2.20, snap_masked-scaffold2021-abinit-gene-0.19, snap_masked-scaffold2296-abinit-gene-0.26, snap_masked-scaffold3078-abinit-gene-3.23, snap_masked-scaffold3626-abinit-gene-0.29, snap_masked-scaffold3701-abinit-gene-0.17,
snap_masked-scaffold3784-abinit-gene-0.18, snap_masked-scaffold4603-abinit-gene-0.20, snap_masked-scaffold4982-abinit-gene-0.22, snap_masked-scaffold6707-abinit-gene-0.9, snap_masked-scaffold7931-abinit-gene-1.11, snap_masked-scaffold9501-abinit-gene-0.8
